5-phospho-alpha-D-ribose 1-diphosphate biosynthesis in Vreelandella hamiltonii

Class: Metabolic intermediate biosynthesis. Proteins placed by automatic annotation (unreviewed entries).

Sub-pathway: 5-phospho-alpha-D-ribose 1-diphosphate from D-ribose 5-phosphate (route I)
Step 1 of 1: ribose-phosphate diphosphokinase (EC 2.7.6.1). Genes: prs (GCM10007157_14870, A0A8H9I4B1)
  D-ribose 5-phosphate + ATP = 5-phospho-alpha-D-ribose 1-diphosphate + AMP + H(+) [RHEA:15609]

Not placed at a step:
Member: phosphopentomutase (EC 5.4.2.7). Genes: deoB (GCM10007157_32310, A0A8H9I5R8)
  2-deoxy-alpha-D-ribose 1-phosphate = 2-deoxy-D-ribose 5-phosphate [RHEA:27658]
  alpha-D-ribose 1-phosphate = D-ribose 5-phosphate [RHEA:18793]
